# Protein processing in endoplasmic reticulum - Streptomyces griseoviridis
KEGG pathway sgd04141
Organism: Streptomyces griseoviridis (Prokaryotes > Bacteria > Actinomycetota > Streptomyces)
Projected from a reference pathway through KEGG orthologs, so not all of it need apply to this organism.
Class: Genetic Information Processing > Folding, sorting and degradation

Genes
ELQ87_11740: HSP90 family protein [K04079]
ELQ87_15040: Hsp20/alpha crystallin family protein [K13993]
